Organism: Zea mays
Source: MapMan bin assignment (MapMan store resource 537)

Genes assigned to this bin (1):
- LOC100192599 (Rhodanese-like domain-containing protein 4 chloroplastic)

MapMan bin: Photosynthesis > photophosphorylation > linear electron flow > ferredoxin-NADP reductase (FNR) activity > FNR membrane-tethering > FNR-recruitment protein (TROL)
Identifier: 1.1.5.2.2.1
Parent bin: Photosynthesis > photophosphorylation > linear electron flow > ferredoxin-NADP reductase (FNR) activity > FNR membrane-tethering
